Organism: Sporomusa termitida. Proteins placed by automatic annotation (unreviewed entries).

Sub-pathway: AMP from ADP
Step 1 of 1: adenylate kinase (EC 2.7.4.3). Genes: adk (SPTER_00790, A0A517DN92)
  AMP + ATP = 2 ADP [RHEA:12973]

Sub-pathway: AMP from adenine
Step 1 of 1: adenine phosphoribosyltransferase (EC 2.4.2.7). Genes: apt (SPTER_21840, A0A517DU67)
  AMP + diphosphate = 5-phospho-alpha-D-ribose 1-diphosphate + adenine [RHEA:16609]

Pathway: AMP biosynthesis via salvage pathway (purine metabolism) in Sporomusa termitida.
